RNA processing > RNA modification > mRNA polyadenylation > Cleavage Factor II (CF-IIm) complex > component Clp1
Oryza sativa Japonica Group, MapMan bin assignment (MapMan store resource 541)

Identifier: 16.2.2.5.1
Parent bin: RNA processing > RNA modification > mRNA polyadenylation > Cleavage Factor II (CF-IIm) complex

Genes assigned to this bin (1):
- LOC4328733 (protein CLP1 homolog)
